Organism: Zea mays Oh43
Source: MaizeGDB_E2P2_Oh43 E2P2 pathway table (computationally predicted pathway/genome database)

Reaction steps:
1. ATP + L-methionine + H2O => S-adenosyl-L-methionine + phosphate + diphosphate (EC 2.5.1.6)
   enzyme: methionine adenosyltransferase, encoded by Zm00039ab132240, Zm00039ab339130, Zm00039ab347780, Zm00039ab362550, Zm00039ab426580
2. S-adenosyl-L-methionine + a demethylated methyl acceptor => S-adenosyl-L-homocysteine + a methylated methyl acceptor + H+ (EC 2.1.1)
   no enzyme is linked to this step in the database
3. S-adenosyl-L-homocysteine + H2O => L-homocysteine + adenosine (EC 3.3.1.1)
   enzyme: adenosylhomocysteinase, encoded by Zm00039ab172200

Genes (6): Zm00039ab132240, Zm00039ab339130, Zm00039ab347780, Zm00039ab362550, Zm00039ab426580, Zm00039ab172200

This is the pathway L-methionine degradation I (to L-homocysteine)

Identifier: METHIONINE-DEG1-PWY
Pathway class: L-methionine Degradation
Evidence in the reference record: computational

Summary (from the reference record of this pathway):
In the degradation pathway shown here, L-methionine is first metabolized toS-adenosyl-L-methionine (SAM), a compound that mediates most biological methylations. In the second reaction, the S-methyl group is transferred to other acceptors in a transmethylation step. The product, S-adenosyl-L-homocysteine, is then hydrolyzed to L-homocysteine and adenosine. L-homocysteine is a branch point. In rats and humans approximately half of the homocysteine formed is remethylated back to methionine via two salvage pathways, one involving methionine synthase (EC 2.1.1.13), and the other involving betaine-homocysteine S-methyltransferase (EC 2.1.1.5) (see methionine salvage II (mammalia)). The remainder of the homocysteine is degraded further. The first step is the condensation with serine to form L-cystathionine. cystathionine γ-lyase catalyzes cleavage of the C-γ-S bond of L-cystathionine, yielding L-cysteine, 2-oxobutanoate and ammonia in a transsulfuration reaction (see cysteine biosynthesis/homocysteine degradation) [PMID 3309559, 15539209].
